A KEGG organism pathway
Organism: Salvelinus fontinalis (brook trout) (Eukaryotes > Animals > Fishes > other Teleostei)
Derived from the reference map by orthology, which does not show that the pathway is active here.

Interactions and regulation (reference wiring, genes placed by orthology):
  sec13 group (sec13, sec31a, sec31b, 129811822 [SEC31]) binds sec24b.
  ero1a activates pdia4 group (pdia4, txndc5, 129837810 [PDIA1], 129839116 [PDIA1], 129859024 [PDIA4], 129817698 [PDIA6], 129824856 [PDIA6], 129823036 [TXNDC5]).
  bcap31 binds the complex of 129819978 [SSR2] + sec61b/129814049 [SEC61G].
  129854887 [SVIP] inhibits ubxn8 and nploc4/129828629 [NPLOC4].
  129854887 [SVIP] binds 129863693 [VCP].
  ubxn8 binds 129863693 [VCP].
  nploc4/129828629 [NPLOC4] binds 129863693 [VCP] and 129853716 [UFD1].
  nfe2 group (nfe2, 129816714 [NFE2L2], 129821246 [NFE2L2], 129829712 [NFE2L2], 129840559 [NFE2L2]) activates 129814837 [DDIT3].
  atf6 group (atf6, 129814269 [ATF6A], 129823911 [ATF6A], 129819755 [ATF6B], 129831220 [ATF6B]) activates 129814837 [DDIT3].
  129833628 [ERN1]/129848730 [ERN1]/129850351 [ERN1] activates traf2a group (traf2a, 129818323 [TRAF2], 129818432 [TRAF2], 129863831 [TRAF2], 129863911 [TRAF2]) and xbp1.
  traf2a group activates 129817534 [MAP3K5] group (129817534 [MAP3K5], 129825022 [MAP3K5], 129837894 [MAP3K5], 129857709 [MAP3K5]).
  129817534 [MAP3K5] group activates 129837082 [MAP2K7]/129843367 [MAP2K7].
  129837082 [MAP2K7]/129843367 [MAP2K7] activates mapk10 group (mapk10, mapk9, 129819093 [JNK], 129829182 [JNK], 129835622 [JNK], 129836067 [JNK], 129853839 [JNK], 129857902 [JNK]).
  xbp1 activates 129814837 [DDIT3].
  129833045 [BAX]/129834207 [BAX]/129854072 [BAX] activates capn1a group (capn1a, capn8, 129811390 [CAPN1], 129813221 [CAPN1], 129813386 [CAPN1], 129828555 [CAPN1], 129835384 [CAPN1], 129839752 [CAPN1], si:dkeyp-50d11.2, 129865520 [CAPN1], 129828554 [CAPN2], 129839793 [CAPN2], 129868240 [CAPN2], 129868308 [CAPN2]).
  atf4a/129822481 [ATF4]/129832861 [ATF4] activates 129814837 [DDIT3].

Genes:
  ost4 (129817945): dolichyl-diphosphooligosaccharide---protein glycosyltransferase subunit 4 [K00730]
  129842570: dolichyl-diphosphooligosaccharide---protein glycosyltransferase subunit 4 [K00730]
  129841532: mannosyl-oligosaccharide glucosidase-like isoform X1 [K01228; EC 3.2.1.106]
  mogs (129855804): (RefSeq) mannosyl-oligosaccharide glucosidase [K01228; EC 3.2.1.106]
  129816864: mannosyl-oligosaccharide 1,2-alpha-mannosidase IB-like [K01230; EC 3.2.1.113]
  129817502: mannosyl-oligosaccharide 1,2-alpha-mannosidase IA-like [K01230; EC 3.2.1.113]
  129820988: mannosyl-oligosaccharide 1,2-alpha-mannosidase IB isoform X1 [K01230; EC 3.2.1.113]
  129825071: mannosyl-oligosaccharide 1,2-alpha-mannosidase IA-like [K01230; EC 3.2.1.113]
  129830961: mannosyl-oligosaccharide 1,2-alpha-mannosidase IA-like isoform X1 [K01230; EC 3.2.1.113]
  129837231: mannosyl-oligosaccharide 1,2-alpha-mannosidase IA-like isoform X1 [K01230; EC 3.2.1.113]
  129811390: calpain-1 catalytic subunit-like [K01367; EC 3.4.22.52]
  129813221: calpain-1 catalytic subunit-like [K01367; EC 3.4.22.52]
  129813386: calpain-1 catalytic subunit-like [K01367; EC 3.4.22.52]
  129828555: calpain-1 catalytic subunit-like [K01367; EC 3.4.22.52]
  129835384: calpain-1 catalytic subunit-like [K01367; EC 3.4.22.52]
  129839752: calpain-1 catalytic subunit-like isoform X1 [K01367; EC 3.4.22.52]
  si:dkeyp-50d11.2 (129863448): (RefSeq) calpain-1 catalytic subunit isoform X1 [K01367; EC 3.4.22.52]
  129865520: calpain-1 catalytic subunit-like isoform X1 [K01367; EC 3.4.22.52]
  capn1a (129868365): (RefSeq) calpain 1, (mu/I) large subunit a [K01367; EC 3.4.22.52]
  ngly1 (129831022): (RefSeq) peptide-N(4)-(N-acetyl-beta- glucosaminyl)asparagine amidase [K01456; EC 3.5.1.52]
  129833045: apoptosis regulator BAX-like [K02159]
  129834207: apoptosis regulator BAX-like [K02159]
  129854072: apoptosis regulator BAX-like [K02159]
  129820854: S-phase kinase-associated protein 1 [K03094]
  129818323: TNF receptor-associated factor 2-like [K03173; EC 2.3.2.27]
  129818432: TNF receptor-associated factor 2-like isoform X1 [K03173; EC 2.3.2.27]
  traf2a (129853776): (RefSeq) TNF receptor-associated factor 2 isoform X1 [K03173; EC 2.3.2.27]
  129863831: TNF receptor-associated factor 2-like [K03173; EC 2.3.2.27]
  129863911: TNF receptor-associated factor 2-like [K03173; EC 2.3.2.27]
  129822160: heat shock 70kDa protein 1/6/8 [K03283]
  129829570: heat shock 70kDa protein 1/6/8 [K03283]
  129831945: heat shock 70kDa protein 1/6/8 [K03283]
  129832946: heat shock 70kDa protein 1/6/8 [K03283]
  129832947: heat shock 70kDa protein 1/6/8 [K03283]
  129832948: heat shock 70kDa protein 1/6/8 [K03283]
  129832978: heat shock 70kDa protein 1/6/8 [K03283]
  129861314: heat shock 70kDa protein 1/6/8 [K03283]
  129868058: heat shock 70kDa protein 1/6/8 [K03283]
  129828554: calpain-2 catalytic subunit-like [K03853; EC 3.4.22.53]
  capn8 (129839749): (RefSeq) calpain-8 [K03853; EC 3.4.22.53]
  129839793: calpain-2 catalytic subunit-like [K03853; EC 3.4.22.53]
  129868240: calpain-2 catalytic subunit-like [K03853; EC 3.4.22.53]
  129868308: calpain-2 catalytic subunit-like [K03853; EC 3.4.22.53]
  129827474: RING-box protein 1 [K03868; EC 2.3.2.32]
  129833190: RING-box protein 1 [K03868; EC 2.3.2.32]
  129822481: cyclic AMP-dependent transcription factor ATF-4-like isoform X1 [K04374]
  129832861: cyclic AMP-dependent transcription factor ATF-4-like [K04374]
  atf4a (129839962): (RefSeq) cyclic AMP-dependent transcription factor ATF-4 [K04374]
  129817534: mitogen-activated protein kinase kinase kinase 5-like [K04426; EC 2.7.11.25]
  129825022: mitogen-activated protein kinase kinase kinase 5-like [K04426; EC 2.7.11.25]
  129837894: mitogen-activated protein kinase kinase kinase 5-like [K04426; EC 2.7.11.25]
  129857709: mitogen-activated protein kinase kinase kinase 5-like isoform X1 [K04426; EC 2.7.11.25]
  129837082: dual specificity mitogen-activated protein kinase kinase 7-like isoform X1 [K04431; EC 2.7.12.2]
  129843367: dual specificity mitogen-activated protein kinase kinase 7-like isoform X1 [K04431; EC 2.7.12.2]
  mapk10 (129812688): (RefSeq) mitogen-activated protein kinase 10 isoform X1 [K04440; EC 2.7.11.24]
  129819093: mitogen-activated protein kinase 10-like isoform X1 [K04440; EC 2.7.11.24]
  129829182: mitogen-activated protein kinase 8-like isoform X1 [K04440; EC 2.7.11.24]
  129835622: mitogen-activated protein kinase 8 isoform X1 [K04440; EC 2.7.11.24]
  129836067: mitogen-activated protein kinase 8-like isoform X1 [K04440; EC 2.7.11.24]
  129853839: mitogen-activated protein kinase 8-like isoform X1 [K04440; EC 2.7.11.24]
  129857902: mitogen-activated protein kinase 9-like isoform X1 [K04440; EC 2.7.11.24]
  mapk9 (129863535): (RefSeq) mitogen-activated protein kinase 9 [K04440; EC 2.7.11.24]
  129814837: DNA damage-inducible transcript 3 protein-like [K04452]
  129815784: ubiquitin-conjugating enzyme E2 J2-like [K04554; EC 2.3.2.23]
  129851281: ubiquitin-conjugating enzyme E2 J2 isoform X1 [K04554; EC 2.3.2.23]
  129851283: ubiquitin-conjugating enzyme E2 J2 [K04554; EC 2.3.2.23]
  ube2g2 (129816914): (RefSeq) ubiquitin-conjugating enzyme E2 G2 [K04555; EC 2.3.2.23]
  prkn (129836211): (RefSeq) E3 ubiquitin-protein ligase parkin [K04556; EC 2.3.2.31]
  129827506: neutral alpha-glucosidase AB-like isoform X1 [K05546; EC 3.2.1.207]
  129858360: neutral alpha-glucosidase AB-like isoform X1 [K05546; EC 3.2.1.207]
  129863937: neutral alpha-glucosidase AB-like isoform X1 [K05546; EC 3.2.1.207]
  129816714: nuclear factor erythroid 2-related factor 2-like [K05638]
  129821246: nuclear factor erythroid 2-related factor 2-like [K05638]
  129829712: transcription factor NF-E2 45 kDa subunit-like isoform X1 [K05638]
  129840559: nuclear factor erythroid 2-related factor 2-like isoform X1 [K05638]
  nfe2 (129860580): (RefSeq) transcription factor NF-E2 45 kDa subunit [K05638]
  129826326: ubiquitin-conjugating enzyme E2 D4 [K06689; EC 2.3.2.23]
  129827533: ubiquitin-conjugating enzyme E2 D2 [K06689; EC 2.3.2.23]
  129827669: ubiquitin-conjugating enzyme E2 D2-like isoform X1 [K06689; EC 2.3.2.23]
  129836418: ubiquitin-conjugating enzyme E2 D4-like [K06689; EC 2.3.2.23]
  129842517: ubiquitin-conjugating enzyme E2 D2-like [K06689; EC 2.3.2.23]
  ube2d4 (129853581): (RefSeq) ubiquitin-conjugating enzyme E2 D4 isoform X1 [K06689; EC 2.3.2.23]
  129857958: ubiquitin-conjugating enzyme E2 D4-like isoform X1 [K06689; EC 2.3.2.23]
  129857995: ubiquitin-conjugating enzyme E2 D2-like isoform X1 [K06689; EC 2.3.2.23]
  ube2d2 (129858331): (RefSeq) ubiquitin-conjugating enzyme E2 D2 [K06689; EC 2.3.2.23]
  129863358: ubiquitin-conjugating enzyme E2 D2 isoform X1 [K06689; EC 2.3.2.23]
  129863740: ubiquitin-conjugating enzyme E2 D4-like isoform X1 [K06689; EC 2.3.2.23]
  129869045: ubiquitin-conjugating enzyme E2 D2 [K06689; EC 2.3.2.23]
  129817569: dolichyl-diphosphooligosaccharide--protein glycosyltransferase subunit STT3A-like isoform X1 [K07151; EC 2.4.99.18]
  129819551: dolichyl-diphosphooligosaccharide--protein glycosyltransferase subunit STT3B isoform X1 [K07151; EC 2.4.99.18]
  129831380: dolichyl-diphosphooligosaccharide--protein glycosyltransferase subunit STT3B-like [K07151; EC 2.4.99.18]
  129868272: dolichyl-diphosphooligosaccharide--protein glycosyltransferase subunit STT3A isoform X1 [K07151; EC 2.4.99.18]
  129814049: protein transport protein Sec61 subunit gamma-like [K07342]
  mbtps2 (129858910): (RefSeq) membrane-bound transcription factor site-2 protease [K07765; EC 3.4.24.85]
  129819815: protein disulfide-isomerase A3-like [K08056; EC 5.3.4.1]
  129831169: protein disulfide-isomerase A3-like [K08056; EC 5.3.4.1]
  129837702: protein disulfide-isomerase A3-like [K08056; EC 5.3.4.1]
  129854945: protein disulfide-isomerase A3-like [K08056; EC 5.3.4.1]
  129862796: protein disulfide-isomerase A3-like [K08056; EC 5.3.4.1]
  129810816: calreticulin-like [K08057]
  129867086: membrane-bound transcription factor site-1 protease-like [K08653; EC 3.4.21.112]
  129833628: serine/threonine-protein kinase/endoribonuclease IRE1-like [K08852; EC 2.7.11.1, 3.1.26.-]
  129848730: serine/threonine-protein kinase/endoribonuclease IRE1-like [K08852; EC 2.7.11.1, 3.1.26.-]
  129850351: serine/threonine-protein kinase/endoribonuclease IRE1-like [K08852; EC 2.7.11.1, 3.1.26.-]
  xbp1 (129853900): (RefSeq) LOW QUALITY PROTEIN: X-box-binding protein 1 [K09027]
  129819755: cyclic AMP-dependent transcription factor ATF-6 beta-like isoform X1 [K09049]
  129831220: cyclic AMP-dependent transcription factor ATF-6 beta-like isoform X1 [K09049]
  129814269: cyclic AMP-dependent transcription factor ATF-6 alpha-like isoform X1 [K09054]
  129823911: cyclic AMP-dependent transcription factor ATF-6 alpha-like isoform X1 [K09054]
  atf6 (129869420): (RefSeq) cyclic AMP-dependent transcription factor ATF-6 alpha [K09054]
  sec61b (129857022): protein transport protein SEC61 subunit beta [K09481]
  129819573: hypoxia up-regulated 1 [K09486]
  hyou1 (129868061): hypoxia up-regulated 1 [K09486]
  129866623: endoplasmin-like [K09487]
  129818460: endoplasmic reticulum chaperone BiP-like [K09490; EC 5.6.1.10]
  129864129: endoplasmic reticulum chaperone BiP [K09490; EC 5.6.1.10]
  dnaja1 (129824086): DnaJ homolog subfamily A member 1 [K09502]
  129834342: dnaJ homolog subfamily A member 2 [K09503]
  129854153: dnaJ homolog subfamily A member 2-like [K09503]
  129866977: dnaJ homolog subfamily A member 2-like [K09503]
  129827920: DnaJ homolog subfamily B member 1 [K09507]
  129833526: DnaJ homolog subfamily B member 1 [K09507]
  dnajb1b (129839408): DnaJ homolog subfamily B member 1 [K09507]
  dnajb12a (129859086): DnaJ homolog subfamily B member 12 [K09518]
  dnajb12b (129864147): DnaJ homolog subfamily B member 12 [K09518]
  dnajc3a (129821218): DnaJ homolog subfamily C member 3 [K09523]
  129835281: DnaJ homolog subfamily C member 3 [K09523]
  129865702: DnaJ homolog subfamily C member 3 [K09523]
  dnajc10 (129816541): DnaJ homolog subfamily C member 10 [K09530; EC 1.8.4.-]
  sec63 (129825596): translocation protein SEC63 [K09540]
  cryaa (129840503): crystallin, alpha A [K09541]
  bag1 (129842302): BCL2-associated athanogene 1 [K09555]
  129834013: E3 ubiquitin-protein ligase CHIP-like isoform X1 [K09561; EC 2.3.2.27]
  129834014: E3 ubiquitin-protein ligase CHIP-like isoform X1 [K09561; EC 2.3.2.27]
  129855837: E3 ubiquitin-protein ligase CHIP-like [K09561; EC 2.3.2.27]
  129837810: protein disulfide-isomerase-like [K09580; EC 5.3.4.1]
  129839116: protein disulfide-isomerase-like [K09580; EC 5.3.4.1]
  pdia4 (129822987): (RefSeq) protein disulfide-isomerase A4 [K09582; EC 5.3.4.1]
  129859024: protein disulfide-isomerase A4-like [K09582; EC 5.3.4.1]
  129817698: protein disulfide-isomerase A6-like [K09584; EC 5.3.4.1]
  129824856: protein disulfide-isomerase A6-like [K09584; EC 5.3.4.1]
  lman1 (129812598): lectin, mannose-binding 1 [K10080]
  129819092: lectin, mannose-binding 1 [K10080]
  edem1 (129814940): ER degradation enhancer, mannosidase alpha-like 1 [K10084]
  129851201: ER degradation enhancer, mannosidase alpha-like 1 [K10084]
  edem2 (129830092): ER degradation enhancer, mannosidase alpha-like 2 [K10085]
  129815519: protein OS-9 [K10088]
  fbxo2 (129815603): F-box protein 2 [K10099]
  129830023: F-box only protein 44-like isoform X1 [K10100]
  129818374: ubiquitin-conjugating enzyme E2 G1-like isoform X1 [K10575; EC 2.3.2.23]
  129822062: ubiquitin-conjugating enzyme E2 G1 [K10575; EC 2.3.2.23]
  129826171: ubiquitin-conjugating enzyme E2 G1-like isoform X1 [K10575; EC 2.3.2.23]
  129853391: ubiquitin-conjugating enzyme E2 G1-like [K10575; EC 2.3.2.23]
  129863873: ubiquitin-conjugating enzyme E2 G1-like [K10575; EC 2.3.2.23]
  129867975: ubiquitin-conjugating enzyme E2 G1-like [K10575; EC 2.3.2.23]
  129817575: ubiquitin-conjugating enzyme E2 J1-like isoform X1 [K10578; EC 2.3.2.23]
  ube2j1 (129824981): (RefSeq) ubiquitin-conjugating enzyme E2 J1 [K10578; EC 2.3.2.23]
  ube4b (129830124): (RefSeq) ubiquitin conjugation factor E4 B isoform X1 [K10597; EC 2.3.2.27]
  129860436: ubiquitin conjugation factor E4 B-like isoform X1 [K10597; EC 2.3.2.27]
  129827452: E3 ubiquitin-protein ligase synoviolin-like [K10601; EC 2.3.2.27]
  129858502: E3 ubiquitin-protein ligase synoviolin-like [K10601; EC 2.3.2.27]
  129834585: E3 ubiquitin-protein ligase AMFR-like [K10636; EC 2.3.2.36]
  129854481: E3 ubiquitin-protein ligase AMFR-like [K10636; EC 2.3.2.36]
  amfra (129862133): (RefSeq) autocrine motility factor receptor a [K10636; EC 2.3.2.36]
  129814053: E3 ubiquitin-protein ligase MARCHF6-like isoform X1 [K10661; EC 2.3.2.27]
  129822962: E3 ubiquitin-protein ligase MARCHF6-like isoform X1 [K10661; EC 2.3.2.27]
  129824072: E3 ubiquitin-protein ligase MARCHF6-like isoform X1 [K10661; EC 2.3.2.27]
  129858994: E3 ubiquitin-protein ligase MARCHF6-like isoform X1 [K10661; EC 2.3.2.27]
  rnf185 (129818623): (RefSeq) E3 ubiquitin-protein ligase RNF185 [K10666; EC 2.3.2.27]
  129819625: E3 ubiquitin-protein ligase RNF5-like [K10666; EC 2.3.2.27]
  129831355: E3 ubiquitin-protein ligase RNF5-like [K10666; EC 2.3.2.27]
  129810736: UV excision repair protein RAD23 homolog B-like [K10839]
  ero1a (129812528): ERO1-like protein alpha [K10950; EC 1.8.4.-]
  sec62 (129814421): translocation protein SEC62 [K12275]
  129823723: translocation protein SEC62 [K12275]
  129815087: dolichyl-diphosphooligosaccharide--protein glycosyltransferase subunit 1-like [K12666]
  rpn2 (129814996): dolichyl-diphosphooligosaccharide---protein glycosyltransferase subunit 2 (ribophorin II) [K12667]
  129851144: dolichyl-diphosphooligosaccharide---protein glycosyltransferase subunit 2 (ribophorin II) [K12667]
  129830170: dolichyl-diphosphooligosaccharide---protein glycosyltransferase subunit DDOST/WBP1 [K12670]
  ddost (129860888): dolichyl-diphosphooligosaccharide---protein glycosyltransferase subunit DDOST/WBP1 [K12670]
  129819978: translocon-associated protein subunit beta-like [K13250]
  129863693: transitional endoplasmic reticulum ATPase-like isoform X1 [K13525]
  129823036: thioredoxin domain-containing protein 5-like [K13984; EC 5.3.4.1]
  txndc5 (129859225): (RefSeq) thioredoxin domain-containing protein 5 isoform X1 [K13984; EC 5.3.4.1]
  rrbp1b (129839663): ribosome-binding protein 1b isoform X1 [K14000]
  129861326: ribosome-binding protein 1-like isoform X1 [K14000]
  sec13 (129815757): protein transport protein SEC13 [K14004]
  129811822: protein transport protein SEC31 [K14005]
  sec31a (129818754): protein transport protein SEC31 [K14005]
  sec31b (129864110): protein transport protein SEC31 [K14005]
  sec24b (129827911): protein transport protein Sec24B isoform X1 [K14007]
  129828753: endoplasmic reticulum lectin 1 [K14008]
  erlec1 (129862843): endoplasmic reticulum lectin 1 [K14008]
  bcap31 (129861194): B-cell receptor-associated protein 31 [K14009]
  129854887: small VCP/p97-interacting protein-like isoform X1 [K14014]
  129828629: nuclear protein localization protein 4 [K14015]
  nploc4 (129860976): nuclear protein localization protein 4 [K14015]
  129853716: ubiquitin recognition factor in ER-associated degradation protein 1 [K14016]
  129834793: selenoprotein S-like [K14025]
  129817320: protein sel-1 homolog 1-like isoform X1 [K14026]
  herpud1 (129862526): homocysteine-responsive endoplasmic reticulum-resident ubiquitin-like domain member 1 protein [K14027]
  129867115: homocysteine-responsive endoplasmic reticulum-resident ubiquitin-like domain member 1 protein [K14027]
  129826116: endoplasmic reticulum mannosyl-oligosaccharide 1,2-alpha-mannosidase-like isoform X1 [K23741; EC 3.2.1.209]
  man1b1b (129853311): (RefSeq) mannosidase, alpha, class 1B, member 1b [K23741; EC 3.2.1.209]
  man1b1a (129863849): (RefSeq) endoplasmic reticulum mannosyl-oligosaccharide 1,2-alpha-mannosidase [K23741; EC 3.2.1.209]
  ubxn8 (129818993): UBX domain-containing protein 8 [K24351]
  129856204: transmembrane protein 258 [K26502]
  tmem258 (129861871): transmembrane protein 258 [K26502]
  129857127: keratinocyte-associated protein 2-like [K28202]

This pathway is Protein processing in endoplasmic reticulum - Salvelinus fontinalis (brook trout).
KEGG pathway sfon04141
Class: Genetic Information Processing > Folding, sorting and degradation

The endoplasmic reticulum (ER) is a subcellular organelle where proteins are folded with the help of lumenal chaperones. Newly synthesized peptides enter the ER via the sec61 pore and are glycosylated. Correctly folded proteins are packaged into transport vesicles that shuttle them to the Golgi complex. Misfolded proteins are retained within the ER lumen in complex with molecular chaperones. Proteins that are terminally misfolded bind to BiP and are directed toward degradation through the proteasome in a process called ER-associated degradation (ERAD). Accumulation of misfolded proteins in the ER causes ER stress and activates a signaling pathway called the unfolded protein response (UPR). In certain severe situations, however, the protective mechanisms activated by the UPR are not sufficient to restore normal ER function and cells die by apoptosis.
